Organism: Cognatundibacterium oligocarboniphilum. Proteins placed by automatic annotation (unreviewed entries).

Sub-pathway: thiamine phosphate from 4-amino-2-methyl-5-diphosphomethylpyrimidine and 4-methyl-5-(2-phosphoethyl)-thiazole
Step 1 of 1: thiamine phosphate synthase (EC 2.5.1.3). Genes: thiE (HV832_07230, A0A850QB84)
  4-methyl-5-(2-phosphooxyethyl)-thiazole + 4-amino-2-methyl-5-(diphosphooxymethyl)pyrimidine + H(+) = thiamine phosphate + diphosphate [RHEA:22328]
  2-(2-carboxy-4-methylthiazol-5-yl)ethyl phosphate + 4-amino-2-methyl-5-(diphosphooxymethyl)pyrimidine + 2 H(+) = thiamine phosphate + CO2 + diphosphate [RHEA:47848]
  2-[(2R,5Z)-2-carboxy-4-methylthiazol-5(2H)-ylidene]ethyl phosphate + 4-amino-2-methyl-5-(diphosphooxymethyl)pyrimidine + 2 H(+) = thiamine phosphate + CO2 + diphosphate [RHEA:47844]

Sub-pathway: thiamine diphosphate from thiamine phosphate
Step 1 of 1: thiamine-phosphate kinase (EC 2.7.4.16). Genes: thiL (HV832_14850, A0A850QJ11)
  thiamine phosphate + ATP = thiamine diphosphate + ADP [RHEA:15913]

Not placed at a step:
Member: phosphomethylpyrimidine synthase (EC 4.1.99.17). Genes: thiC (HV832_07250, A0A850QNI4)
  5-amino-1-(5-phospho-beta-D-ribosyl)imidazole + S-adenosyl-L-methionine = 4-amino-2-methyl-5-(phosphooxymethyl)pyrimidine + CO + 5'-deoxyadenosine + formate + L-methionine + 3 H(+) [RHEA:24840]
Member: thiazole synthase (EC 2.8.1.10). Genes: thiG (HV832_07240, A0A850QML5)
  [ThiS sulfur-carrier protein]-C-terminal-Gly-aminoethanethioate + 2-iminoacetate + 1-deoxy-D-xylulose 5-phosphate = [ThiS sulfur-carrier protein]-C-terminal Gly-Gly + 2-[(2R,5Z)-2-carboxy-4-methylthiazol-5(2H)-ylidene]ethyl phosphate + 2 H2O + H(+) [RHEA:26297]
Other members. Genes: HV832_06805 (A0A850QF36), HV832_07235 (A0A850QJR7)

Pathway: thiamine diphosphate biosynthesis (cofactor biosynthesis) in Cognatundibacterium oligocarboniphilum.
